L-arabinose degradation via L-ribulose in Nocardioides agri

Class: Carbohydrate degradation. Proteins placed by automatic annotation (unreviewed entries).

Sub-pathway: D-xylulose 5-phosphate from L-arabinose (bacterial route)
Step 1 of 3: L-arabinose isomerase (EC 5.3.1.4). Genes: araA (GON03_23235, A0A6L6XZN9)
  beta-L-arabinopyranose = L-ribulose [RHEA:14821]
Step 2 of 3: ribulokinase (EC 2.7.1.16). Genes: araB (GON03_13950, A0A6L6XUW3)
  D-ribulose + ATP = D-ribulose 5-phosphate + ADP + H(+) [RHEA:17601]
  L-ribulose + ATP = L-ribulose 5-phosphate + ADP + H(+) [RHEA:22072]
